L-histidine degradation into L-glutamate in Isobaculum melis

Class: Amino-acid degradation. Proteins placed by automatic annotation (unreviewed entries).

Sub-pathway: N-formimidoyl-L-glutamate from L-histidine
Step 1 of 3: histidine ammonia-lyase (EC 4.3.1.3). Genes: hutH (SAMN04488559_1268, A0A1H9UCC6)
  L-histidine = trans-urocanate + NH4(+) [RHEA:21232]
Step 2 of 3: urocanate hydratase (EC 4.2.1.49). Genes: SAMN04488559_12618 (A0A1H9UBE3)
  4-imidazolone-5-propanoate = trans-urocanate + H2O [RHEA:13101]
Step 3 of 3: imidazolonepropionase (EC 3.5.2.7). Genes: hutI (SAMN04488559_12617, A0A1H9UBD4)
  4-imidazolone-5-propanoate + H2O = N-formimidoyl-L-glutamate [RHEA:23660]

Not placed at a step:
Other members. Genes: SAMN04488559_12613 (A0A1H9UC24)
